One subsystem of EMBL GEMs Jatrophihabitans endophyticus DSM 45627, a genome-scale metabolic model of Jatrophihabitans endophyticus DSM 45627: 91 reactions and 99 genes.
The model file names no subsystems; reactions are grouped by the subsystem or pathway that their identifiers have in BiGG, VMH, KEGG or MetaCyc, so a group may be only a fragment of its pathway.

1. S-Propane-1,2-diol facilitated transport
   (S)-Propane-1,2-diol [extracellular space] ⇌ (S)-Propane-1,2-diol [cytosol]
   Genes: WP_084180757.1

2. Lacaldehyde reductase (S-propane-1,2-diol forming), EC 1.1.1.77
   H+ + L-Lactaldehyde + NADH ⇌ (S)-Propane-1,2-diol + NAD+  (cytosol)

3. 2hh24dd hydratase
   H2O + 2-Hydroxyhepta-2-4-dienedioate → 2,4-Dihydroxyhept-2-enedioate  (cytosol)
   Genes: WP_073391435.1

4. 2,4-dihydroxyhept-2-ene-1,7-dioic acid aldolase, EC 4.1.2.52
   2,4-Dihydroxyhept-2-enedioate → Pyruvate + Succinic semialdehyde  (cytosol)

5. 2-dehydro-3-deoxy-6-phosphogalactonate aldolase, EC 4.1.2.55
   2-Dehydro-3-deoxy-D-galactonate 6-phosphate ⇌ Glyceraldehyde 3-phosphate + Pyruvate  (cytosol)

6. 5-dehydro-D-gluconate reductase, EC 1.1.1.69
   5-Dehydro-D-gluconate + H+ + NADPH ⇌ D-Gluconate + NADP+  (cytosol)
   Genes: WP_073391387.1

7. N-acetylmuramate 6-phosphate hydrolase, EC 4.2.1.126
   N-acetylmuramate 6-phosphate + H2O → N-Acetyl-D-glucosamine 6-phosphate + D-Lactate  (cytosol)
   Genes: WP_084181451.1

8. N-acetylglucosamine-6-phosphate deacetylase, EC 3.5.1.25
   N-Acetyl-D-glucosamine 6-phosphate + H2O → Acetate + D-Glucosamine 6-phosphate  (cytosol)
   Genes: WP_073389495.1

9. Glucosamine-6-phosphate deaminase, EC 3.5.99.6
   D-Glucosamine 6-phosphate + H2O → D-Fructose 6-phosphate + Ammonium  (cytosol)
   Genes: WP_073384982.1

10. D-fructose 6-phosphate phosphatase
   D-Fructose 6-phosphate + H2O → D-Fructose + Phosphate  (cytosol)
   Genes: WP_073388522.1

11. Hexokinase (D-fructose:ATP), EC 2.7.1.4
   ATP + D-Fructose → ADP + D-Fructose 6-phosphate + H+  (cytosol)
   Genes: WP_073384710.1 or WP_073390966.1 or WP_084180868.1

12. Mannose-6-phosphate isomerase, EC 5.3.1.8
   D-Mannose 6-phosphate ⇌ D-Fructose 6-phosphate  (cytosol)
   Genes: WP_073391587.1 or WP_073392216.1

13. Xylose isomerase, EC 5.3.1.5
   D-Glucose ⇌ D-Fructose  (cytosol)
   Genes: WP_073390970.1

14. N-acetylmannosamine 6-phosphate epimerase, EC 5.1.3.9
   N-Acetyl-D-mannosamine 6-phosphate ⇌ N-Acetyl-D-glucosamine 6-phosphate  (cytosol)

15. Alcohol dehydrogenase (methanol), EC 1.1.1.244
   Methanol + NAD+ ⇌ Formaldehyde + H+ + NADH  (cytosol)
   Genes: WP_073386455.1

16. Alcohol dehydrogenase (glycerol), EC 1.1.1.72
   D-Glyceraldehyde + H+ + NADH ⇌ Glycerol + NAD+  (cytosol)
   Genes: WP_073386455.1 or WP_073391434.1

17. Glycerol kinase, EC 2.7.1.30
   ATP + Glycerol → ADP + Glycerol 3-phosphate + H+  (cytosol)
   Genes: WP_073387226.1

18. Glycerol-3-phosphatase, EC 3.1.3.21
   Glycerol 3-phosphate + H2O → Glycerol + Phosphate  (cytosol)
   Genes: WP_073388522.1

19. Alcohol dehydrogenase (butanol), EC 1.1.1, 1.1.1.-
   NAD+ + Butanol ⇌ Butanal + H+ + NADH  (cytosol)
   Genes: WP_073386455.1

20. Aldehyde dehydrogenase (butanal, NAD)
   Butanal + H2O + NAD+ → Butyrate (n-C4:0) + 2 H+ + NADH  (cytosol)
   Genes: WP_073387282.1

21. Aldehyde dehydrogenase (propanal, NADP)
   H2O + NADP+ + Propanal → 2 H+ + NADPH + Propionate (n-C3:0)  (cytosol)
   Genes: WP_073385525.1

22. Propionate kinase, EC 2.7.2.15
   ADP + Propanoyl phosphate ⇌ ATP + Propionate (n-C3:0)  (cytosol)
   Genes: WP_073386726.1

23. Allantoate amidohydrolase, EC 3.5.3.9
   Allantoate + 2 H+ + 2 H2O → CO2 + 2 Ammonium + (-)-Ureidoglycolate  (cytosol)
   Genes: WP_073384723.1

24. N-acetyl-D-mannosamine kinase, EC 2.7.1.60
   N-Acetyl-D-mannosamine + ATP → N-Acetyl-D-mannosamine 6-phosphate + ADP + H+  (cytosol)

25. L-arabinose isomerase, EC 5.3.1.4
   L-Arabinose ⇌ L-Ribulose  (cytosol)
   Genes: WP_073385789.1

26. L-ribulokinase (L-ribulose), EC 2.7.1.16
   ATP + L-Ribulose → ADP + H+ + L-Ribulose 5-phosphate  (cytosol)
   Genes: WP_073385787.1

27. L-ribulose-phosphate 4-epimerase, EC 5.1.3.4
   L-Ribulose 5-phosphate ⇌ D-Xylulose 5-phosphate  (cytosol)
   Genes: WP_073386926.1

28. Arginine deiminase, EC 3.5.3.6
   L-Arginine + H2O → L-Citrulline + Ammonium  (cytosol)
   Genes: WP_073392364.1

29. 6-phospho-beta-glucosidase
   H2O + 6pgg c → D-Glucose 6-phosphate + D-Glucose  (cytosol)
   Genes: WP_073391555.1

30. Phosphoglucomutase, EC 5.4.2.5
   D-Glucose 1-phosphate ⇌ D-Glucose 6-phosphate  (cytosol)
   Genes: WP_073392060.1 or WP_084180705.1

31. 3,5-cyclic-nucleotide phosphodiesterase
   H2O + Cyclic diguanosine monophosphate → H+ + 5-Phosphoguanylyl(3->5)guanosine  (cytosol)
   Genes: WP_073384870.1 or WP_073386017.1 or WP_073388241.1 or WP_073388995.1 or WP_073389284.1 or WP_073390551.1 or WP_073391834.1 or WP_084181244.1

32. Deoxyribokinase, EC 2.7.1.15
   ATP + Deoxyribose → 2-Deoxy-D-ribose 5-phosphate + ADP + H+  (cytosol)
   Genes: WP_073388507.1

33. Deoxyribose-phosphate aldolase, EC 4.1.2.4
   2-Deoxy-D-ribose 5-phosphate → Acetaldehyde + Glyceraldehyde 3-phosphate  (cytosol)
   Genes: WP_073387280.1

34. Aldehyde dehydrogenase (acetaldehyde, NAD), EC 1.2.1.5
   Acetaldehyde + H2O + NAD+ → Acetate + 2 H+ + NADH  (cytosol)
   Genes: WP_073385525.1 or WP_073387282.1 or WP_073391370.1 or WP_073391568.1 or WP_073391964.1 or WP_073392164.1 or (WP_073391568.1 and WP_073392164.1)

35. Aldehyde dehydrogenase (acetaldehyde, NADP), EC 1.2.1.5
   Acetaldehyde + H2O + NADP+ → Acetate + 2 H+ + NADPH  (cytosol)
   Genes: WP_073385525.1

36. Beta-fructofuranosidase, EC 3.2.1.26
   H2O + Sucrose 6-phosphate → D-Fructose + D-Glucose 6-phosphate  (cytosol)

37. Fructose-1-phosphate kinase, EC 2.7.1.56
   ATP + D-Fructose 1-phosphate → ADP + D-Fructose 1,6-bisphosphate + H+  (cytosol)
   Genes: WP_073392077.1

38. Galactonate dehydratase, EC 4.2.1.6
   D-Galactonate → 2-Dehydro-3-deoxy-D-galactonate + H2O  (cytosol)
   Genes: WP_073391906.1

39. 2-dehydro-3-deoxygalactonokinase, EC 2.7.1.58
   2-Dehydro-3-deoxy-D-galactonate + ATP → 2-Dehydro-3-deoxy-D-galactonate 6-phosphate + ADP + H+  (cytosol)

40. A-galactosidase (melibiose), EC 3.2.1.22
   H2O + Melibiose → D-Galactose + D-Glucose  (cytosol)
   Genes: WP_073384965.1 or WP_084180637.1

41. Galactokinase, EC 2.7.1.6
   ATP + D-Galactose ⇌ ADP + Alpha-D-Galactose 1-phosphate + H+  (cytosol)
   Genes: WP_073385739.1

42. Glucuronate isomerase (D-glucuronate), EC 5.3.1.12
   D-Glucuronate ⇌ D-Fructuronate  (cytosol)

43. Mannonate oxidoreductase, EC 1.1.1.57
   D-Mannonate + NAD+ ⇌ D-Fructuronate + H+ + NADH  (cytosol)
   Genes: WP_084181397.1

44. Hydroxypyruvate isomerase, EC 5.3.1.22
   Hydroxypyruvate ⇌ 2-Hydroxy-3-oxopropanoate  (cytosol)
   Genes: WP_073391700.1

45. Tartronate semialdehyde reductase, EC 1.1.1.60
   2-Hydroxy-3-oxopropanoate + H+ + NADH ⇌ (R)-Glycerate + NAD+  (cytosol)
   Genes: WP_073390074.1

46. Hydroxypyruvate reductase (NADH), EC 1.1.1.81
   H+ + Hydroxypyruvate + NADH → (R)-Glycerate + NAD+  (cytosol)
   Genes: WP_073385643.1

47. B-galactosidase, EC 3.2.1.23
   H2O + Lactose → D-Galactose + D-Glucose  (cytosol)
   Genes: WP_084181038.1

48. B-galactosidase, EC 3.2.1.23
   H2O + Lactose → D-Galactose + D-Glucose  (periplasm)
   Genes: WP_073389318.1 or WP_084181038.1

49. Lactaldehyde dehydrogenase, EC 1.2.1.22
   H2O + L-Lactaldehyde + NAD+ → 2 H+ + L-Lactate + NADH  (cytosol)
   Genes: WP_073385525.1 or WP_073387282.1 or WP_073391434.1 or WP_084181246.1

50. D-mannonate hydrolyase, EC 4.2.1.8
   D-Mannonate → 2-Dehydro-3-deoxy-D-gluconate + H2O  (cytosol)

51. 2-dehydro-3-deoxygluconokinase, EC 2.7.1.45
   2-Dehydro-3-deoxy-D-gluconate + ATP → 2-Dehydro-3-deoxy-D-gluconate 6-phosphate + ADP + H+  (cytosol)
   Genes: WP_073391905.1

52. Maltose trehalose isomerase, EC 5.4.99.16
   Trehalose ⇌ Maltose  (cytosol)
   Genes: WP_073385588.1 or WP_084180632.1

53. Amylomaltase (maltotriose), EC 2.4.1.25
   Maltose + Maltotriose → D-Glucose + Maltotetraose  (cytosol)
   Genes: WP_073392203.1

54. Amylomaltase (maltotetraose), EC 2.4.1.25
   Maltose + Maltotetraose → D-Glucose + Maltopentaose  (cytosol)
   Genes: WP_073392203.1

55. Amylomaltase (maltopentaose), EC 2.4.1.25
   Maltose + Maltopentaose → D-Glucose + Maltohexaose  (cytosol)
   Genes: WP_073392203.1

56. Amylomaltase (maltohexaose), EC 2.4.1.25
   Maltose + Maltohexaose → D-Glucose + Maltoheptaose  (cytosol)
   Genes: WP_073392203.1

57. Maltodextrin glucosidase (maltoheptaose), EC 3.2.1.20
   H2O + Maltoheptaose → D-Glucose + Maltohexaose  (cytosol)
   Genes: WP_073391529.1 or WP_084180637.1

58. Maltodextrin glucosidase (maltohexaose), EC 3.2.1.20
   H2O + Maltohexaose → D-Glucose + Maltopentaose  (cytosol)
   Genes: WP_073391529.1 or WP_084180637.1

59. Maltodextrin glucosidase (maltopentaose), EC 3.2.1.74
   H2O + Maltopentaose → D-Glucose + Maltotetraose  (cytosol)
   Genes: WP_073391529.1 or WP_084180637.1

60. Maltodextrin glucosidase (maltotetraose)
   H2O + Maltotetraose → D-Glucose + Maltotriose  (cytosol)
   Genes: WP_073391529.1 or WP_084180637.1

61. Maltodextrin glucosidase (maltotriose), EC 3.2.1.20
   H2O + Maltotriose → D-Glucose + Maltose  (cytosol)
   Genes: WP_073391529.1 or WP_084180637.1

62. 2-oxopent-4-enoate hydratase, EC 4.2.1.80
   H2O + 2-Oxopent-4-enoate → 4-Hydroxy-2-oxopentanoate  (cytosol)
   Genes: WP_073391435.1

63. 4-hydroxy-2-oxopentanoate aldolase, EC 4.1.3.39
   4-Hydroxy-2-oxopentanoate → Acetaldehyde + Pyruvate  (cytosol)
   Genes: WP_073391889.1

64. Phenylacetate-CoA ligase, EC 6.2.1.30
   ATP + CoA + Phenylacetic acid → AMP + Phenylacetyl-CoA + Diphosphate  (cytosol)
   Genes: WP_073384922.1 or WP_084181300.1

65. Ring 1,2-phenylacetyl-CoA epoxidase (NADPH)
   H+ + NADPH + O2 + Phenylacetyl-CoA → H2O + NADP+ + Ring 1,2-epoxyphenylacetyl-CoA  (cytosol)
   Genes: WP_073384926.1 and WP_073384928.1 and WP_073384930.1 and WP_073386715.1 and WP_084180585.1

66. Ring 1,2-epoxyphenylacetyl-CoA isomerase (oxepin-CoA forming)
   Ring 1,2-epoxyphenylacetyl-CoA ⇌ 2-oxepin-2(3H)-ylideneacetyl-CoA  (cytosol)
   Genes: WP_073392146.1

67. Oxepin-CoA hydrolase/ 3-oxo-5,6-dehydrosuberyl-CoA semialdehyde dehydrogenase (NADP+)
   2-oxepin-2(3H)-ylideneacetyl-CoA + 2 H2O + NADP+ → 3-oxo-5,6-dehydrosuberyl-CoA + 2 H+ + NADPH  (cytosol)
   Genes: WP_073384932.1

68. 3-oxo-5,6-dehydrosuberyl-CoA thiolase, EC 2.3.1.223
   3-oxo-5,6-dehydrosuberyl-CoA + CoA → 2,3-dehydroadipyl-CoA + Acetyl-CoA  (cytosol)
   Genes: WP_073390019.1 and WP_073392146.1

69. 2,3-dehydroadipyl-CoA hydratase, EC 4.2.1.17
   2,3-dehydroadipyl-CoA + H2O ⇌ (3S)-3-Hydroxyadipyl-CoA  (cytosol)
   Genes: WP_073391395.1

70. 3-hydroxyadipyl-CoA dehydrogenase (NAD+), EC 1.1.1.35
   (3S)-3-Hydroxyadipyl-CoA + NAD+ ⇌ H+ + NADH + 3-Oxoadipyl-CoA  (cytosol)

71. Phosphoglycolate phosphatase, EC 3.1.3.18
   2-Phosphoglycolate + H2O → Glycolate + Phosphate  (cytosol)
   Genes: WP_073392088.1 or WP_073392371.1 or WP_084180628.1

72. Glycolate oxidase
   Glycolate + Ubiquinone-8 → Glyoxylate + Ubiquinol-8  (cytosol)
   Genes: WP_073387534.1

73. Glycolate oxidase
   Glycolate + Menaquinone 8 → Glyoxylate + Menaquinol 8  (cytosol)
   Genes: WP_073387534.1

74. Glycolate oxidase
   2-Demethylmenaquinone 8 + Glycolate → 2-Demethylmenaquinol 8 + Glyoxylate  (cytosol)
   Genes: WP_073387534.1

75. Phosphomannomutase, EC 5.4.2.8
   D-Mannose 1-phosphate ⇌ D-Mannose 6-phosphate  (cytosol)
   Genes: WP_073387513.1 or WP_073392168.1 or WP_084180897.1

76. Mannose 6-phosphate phosphatase
   H2O + D-Mannose 6-phosphate → D-Mannose + Phosphate  (cytosol)
   Genes: WP_073388522.1 or WP_073391173.1

77. Hexokinase (D-mannose:ATP), EC 2.7.1.7
   ATP + D-Mannose → ADP + H+ + D-Mannose 6-phosphate  (cytosol)
   Genes: WP_073390966.1

78. Phosphate acetyltransferase, EC 2.3.1.8
   Phosphate + Propanoyl-CoA → CoA + Propanoyl phosphate  (cytosol)

79. Taurine dioxygenase, EC 1.14.11.17
   2-Oxoglutarate + O2 + Taurine → Aminoacetaldehyde + CO2 + H+ + Sulfite + Succinate  (cytosol)
   Genes: WP_073392370.1 or WP_084181166.1

80. Propanoyl-CoA: succinate CoA-transferase, EC 2.8.3.1
   Propanoyl-CoA + Succinate → Propionate (n-C3:0) + Succinyl-CoA  (cytosol)
   Genes: WP_073391975.1

81. Methylmalonyl-CoA mutase
   Succinyl-CoA → (S)-Methylmalonyl-CoA  (cytosol)
   Genes: WP_073385667.1

82. Methylmalonyl-CoA epimerase, EC 5.1.99.1
   (R)-Methylmalonyl-CoA ⇌ (S)-Methylmalonyl-CoA  (cytosol)
   Genes: WP_073385320.1 or WP_073385640.1

83. Methylmalonyl-CoA mutase, EC 5.4.99.2
   Succinyl-CoA → (R)-Methylmalonyl-CoA  (cytosol)
   Genes: WP_073385667.1 or WP_073391721.1 or (WP_073387249.1 and WP_073387253.1) or (WP_073391461.1 and WP_073391463.1)

84. UDPglucose 4-epimerase, EC 5.1.3.2
   UDPglucose ⇌ UDPgalactose  (cytosol)
   Genes: WP_073385220.1 or WP_073387197.1 or WP_073387265.1 or WP_073389640.1 or WP_073391611.1 or WP_073392335.1 or WP_073392339.1

85. 3-methyl-2-oxopentanoate dehydrogenase (ferredoxin)
   (S)-3-Methyl-2-oxopentanoate + CoA + Ferredoxin (oxidized form 4:2) ⇌ CO2 + H+ + 2-Methylbutanoyl-CoA + Ferredoxin (reduced form 4:2)  (cytosol)

86. Xylose isomerase, EC 5.3.1.5
   D-Xylose ⇌ D-Xylulose  (cytosol)
   Genes: WP_073390970.1

87. Xylulokinase, EC 2.7.1.17
   ATP + D-Xylulose → ADP + H+ + D-Xylulose 5-phosphate  (cytosol)
   Genes: WP_073386111.1

88. Formyl-CoA Transferase, EC 2.8.3.16
   Formyl-CoA + Oxalate ⇌ Formate + Oxalyl-CoA  (cytosol)
   Genes: WP_073390723.1

89. Oxalyl-CoA decarboxylase, EC 4.1.1.8
   H+ + Oxalyl-CoA → CO2 + Formyl-CoA  (cytosol)

90. Ribose 5-phosphate phosphatase
   H2O + Alpha-D-Ribose 5-phosphate → Phosphate + D-Ribose  (cytosol)
   Genes: WP_073388522.1

91. Ribokinase, EC 2.7.1.15
   ATP + D-Ribose → ADP + H+ + Alpha-D-Ribose 5-phosphate  (cytosol)
   Genes: WP_073384980.1 or WP_073388507.1

Genes: WP_084180757.1, WP_073391435.1, WP_073391387.1, WP_084181451.1, WP_073389495.1, WP_073386455.1, WP_073391434.1, WP_073385525.1, WP_073387282.1, WP_073391370.1, WP_073391568.1, WP_073391964.1, WP_073392164.1, WP_073384723.1, WP_073392203.1, WP_073385789.1, WP_073392364.1, WP_073391555.1, WP_073384870.1, WP_073386017.1, WP_073388241.1, WP_073388995.1, WP_073389284.1, WP_073390551.1, WP_073391834.1, WP_084181244.1, WP_073391905.1, WP_073391395.1, WP_073388507.1, WP_073387280.1, WP_073388522.1, WP_073390723.1, WP_073392077.1, WP_073384982.1, WP_073391906.1, WP_073385739.1, WP_073384965.1, WP_084180637.1, WP_073387534.1, WP_073387226.1, WP_073390966.1, WP_073384710.1, WP_084180868.1, WP_073391889.1, WP_073391700.1, WP_073385643.1, WP_084181038.1, WP_073389318.1, WP_084181246.1, WP_073391587.1, WP_073392216.1, WP_084181397.1, WP_073391529.1, WP_073385320.1, WP_073385640.1, WP_073385667.1, WP_073391721.1, WP_073387249.1, WP_073387253.1, WP_073391461.1, WP_073391463.1, WP_073391173.1, WP_073385588.1, WP_084180632.1, WP_073384932.1, WP_073390019.1, WP_073392146.1, WP_073384926.1, WP_073384928.1, WP_073384930.1, WP_073386715.1, WP_084180585.1, WP_073384922.1, WP_084181300.1, WP_073392088.1, WP_073392371.1, WP_084180628.1, WP_073392060.1, WP_084180705.1, WP_073387513.1, WP_073392168.1, WP_084180897.1, WP_073386726.1, WP_073391975.1, WP_073384980.1, WP_073385787.1, WP_073386926.1, WP_073392370.1, WP_084181166.1, WP_073390074.1, WP_073385220.1, WP_073387197.1, WP_073387265.1, WP_073389640.1, WP_073391611.1, WP_073392335.1, WP_073392339.1, WP_073390970.1, WP_073386111.1

Subsystem: Alternate Carbon Metabolism